Sinomonas atrocyanea KCTC 3377

Carbohydrate-active enzymes of this genome, by CAZy family (locus or protein name [GenBank protein]).
Taxonomy ID: 37927
Lineage: cellular organisms; Bacteria; Bacillati; Actinomycetota; Actinomycetes; Micrococcales; Micrococcaceae; Sinomonas
Glycoside Hydrolases (GH) in 51 proteins; GlycosylTransferases (GT) in 50 proteins; Carbohydrate Esterases (CE) in 8 proteins; Carbohydrate-Binding Modules (CBM) in 9 proteins

GH1 (1): SA2016_3024 [AMM33689.1]
GH2 (3): SA2016_3995 [AMM34649.1]; SA2016_0424 [AMM31121.1]; SA2016_2354 [AMM33023.1]
GH3 (1): SA2016_2582 [AMM33249.1]
GH4 (1): SA2016_0881 [AMM31569.1]
GH13 (10): SA2016_1148 [AMM31830.1]; SA2016_1228 [AMM31910.1]; SA2016_0789 [AMM31479.1]; SA2016_0785 [AMM31475.1]; SA2016_3094 [AMM33759.1]; SA2016_0790 [AMM31480.1]; SA2016_0461 [AMM31157.1]; SA2016_2829 [AMM33494.1]; SA2016_0507 [AMM31203.1]; SA2016_1283 [AMM31963.1]
GH15 (3): SA2016_0108 [AMM30813.1]; SA2016_3951 [AMM34605.1]; SA2016_3963 [AMM34617.1]
GH18 (1): SA2016_2023 [AMM32696.1]
GH23 (1): SA2016_0749 [AMM31439.1]
GH25 (1): SA2016_2607 [AMM33274.1]
GH26 (2): SA2016_2867 [AMM33532.1]; SA2016_3988 [AMM34642.1]
GH27+CBM35 (1): SA2016_1227 [AMM31909.1]
GH31 (1): SA2016_3557 [AMM34216.1]
GH32 (1): SA2016_2860 [AMM33525.1]
GH33 (1): neuraminidase [AMM30769.1]
GH36 (1): SA2016_3304 [AMM33967.1]
GH38 (2): SA2016_0180 [AMM30881.1]; SA2016_1095 [AMM31777.1]
GH42 (1): SA2016_3305 [AMM33968.1]
GH65 (1): SA2016_3428 [AMM34089.1]
GH76 (1): SA2016_0578 [AMM31272.1]
GH77 (1): SA2016_3644 [AMM34302.1]
GH105 (2): SA2016_3688 [AMM34346.1]; SA2016_0955 [AMM31640.1]
GH130 (2): SA2016_3993 [AMM34647.1]; SA2016_3994 [AMM34648.1]
GH176 (1): SA2016_0571 [AMM31265.1]
GH184 (2): SA2016_0725 [AMM31415.1]; SA2016_2729 [AMM33394.1]
GHnc (3): SA2016_1461 [AMM32139.1]; SA2016_0625 [AMM31317.1]; SA2016_4161 [AMM34813.1]
GHnc+CBM50 (1): SA2016_1337 [AMM32017.1]
GT1 (2): SA2016_3118 [AMM33783.1]; SA2016_2286 [AMM32955.1]
GT2 (13): SA2016_2883 [AMM33548.1]; SA2016_0665 [AMM31355.1]; SA2016_2612 (fragment) [AMM33279.1]; SA2016_1485 [AMM32162.1]; SA2016_0027 [AMM30732.1]; SA2016_2615 [AMM33282.1]; SA2016_2944 [AMM33609.1]; SA2016_2608 [AMM33275.1]; SA2016_2048 [AMM32720.1]; SA2016_0620 [AMM31312.1]; SA2016_2610 [AMM33277.1]; SA2016_1001 [AMM31686.1]; SA2016_2623 [AMM33289.1]
GT2+GT2 (1): SA2016_2542 [AMM33210.1]
GT4 (12): SA2016_2011 [AMM32684.1]; SA2016_1604 [AMM32280.1]; SA2016_2813 [AMM33478.1]; SA2016_0690 [AMM31380.1]; SA2016_0198 [AMM30899.1]; SA2016_1486 [AMM32163.1]; SA2016_1342 [AMM32022.1]; SA2016_2884 [AMM33549.1]; SA2016_2134 [AMM32803.1]; SA2016_2889 [AMM33554.1]; SA2016_2882 [AMM33547.1]; SA2016_2879 [AMM33544.1]
GT9 (3): SA2016_0697 [AMM31387.1]; SA2016_0688 [AMM31378.1]; SA2016_0686 [AMM31376.1]
GT20 (1): SA2016_0798 [AMM31487.1]
GT26+GT2+GT2 (1): SA2016_1493 [AMM32170.1]
GT28 (1): SA2016_1813 [AMM32487.1]
GT35 (1): SA2016_0788 [AMM31478.1]
GT39 (1): SA2016_1454 [AMM32132.1]
GT51 (4): SA2016_2931 [AMM33596.1]; SA2016_3316 [AMM33979.1]; SA2016_1050 [AMM31733.1]; SA2016_2951 [AMM33616.1]
GT119 (2): SA2016_1812 [AMM32486.1]; SA2016_0204 [AMM30905.1]
GTnc (5): SA2016_2869 [AMM33534.1]; SA2016_0700 [AMM31390.1]; SA2016_0689 [AMM31379.1]; SA2016_1444 (fragment) [AMM32123.1]; SA2016_2433 [AMM33102.1]
CE4 (3): SA2016_3805 [AMM34462.1]; SA2016_2948 [AMM33613.1]; SA2016_3810 [AMM34467.1]
CE4+GT2 (2): SA2016_2022 [AMM32695.1]; SA2016_1420 [AMM32099.1]
CE9 (1): SA2016_2525 [AMM33193.1]
CE14 (2): SA2016_1417 [AMM32097.1]; SA2016_0882 [AMM31570.1]
CBM48+GH13 (4): SA2016_0791 [AMM31481.1]; SA2016_2828 [AMM33493.1]; SA2016_2830 [AMM33495.1]; SA2016_2876 [AMM33541.1]
CBM50 (2): SA2016_2634 [AMM33300.1]; SA2016_3962 [AMM34616.1]
CBM50+CBM50+GH23 (1): SA2016_1797 [AMM32471.1]